DNA replication in Hapsidospora chrysogenum ATCC 11550

Class: Genetic information processing. Proteins placed by automatic annotation (unreviewed entries).

Member: ribonucleoside-diphosphate reductase (EC 1.17.4.1). Genes: ACRE_044070 (A0A086T641)
  a 2'-deoxyribonucleoside 5'-diphosphate + [thioredoxin]-disulfide + H2O = a ribonucleoside 5'-diphosphate + [thioredoxin]-dithiol [RHEA:23252]
